Pathway: Lysine degradation - Desulfovibrio desulfuricans ATCC 27774
KEGG pathway dds00310
Organism: Desulfovibrio desulfuricans ATCC 27774 (Prokaryotes > Bacteria > Thermodesulfobacteriota > Desulfovibrio)
Derived from the reference map by orthology, which does not show that the pathway is active here.
Class: Metabolism > Amino acid metabolism

Reactions
* 5-Oxopentanoate <=> Glutarate. 5-Oxopentanoate + NAD+ + H2O <=> Glutarate + NADH + H+ (R02401, EC 1.2.1.20). Catalysed by succinate-semialdehyde dehydrogenase / glutarate-semialdehyde dehydrogenase: Ddes_1869.
* L-Lysine <=> D-Lysine (R00460, EC 5.1.1.10). Catalysed by amino-acid racemase: Ddes_0351.
* Enzyme N6-(dihydrolipoyl)lysine => Enzyme N6-(lipoyl)lysine. Enzyme N6-(dihydrolipoyl)lysine + NAD+ <=> Enzyme N6-(lipoyl)lysine + NADH + H+ (R07618, EC 1.8.1.4). Catalysed by dihydrolipoyl dehydrogenase: Ddes_0151, Ddes_1416, Ddes_2347.
* 4-Trimethylammoniobutanal => 4-Trimethylammoniobutanoate. 4-Trimethylammoniobutanal + NAD+ + H2O <=> 4-Trimethylammoniobutanoate + NADH + H+ (R03283, EC 1.2.1.3). Catalysed by aldehyde dehydrogenase (NAD+): Ddes_1981.

Compounds on the reference map, across all species
Acetyl-CoA; 2-Oxoglutarate; Glycine; Succinate; L-Lysine; Thiamin diphosphate; Butanoyl-CoA; Acetoacetate; 2-Oxoadipate; Acetoacetyl-CoA; L-Pipecolate; 5-Aminopentanoate; N6-(L-1,3-Dicarboxypropyl)-L-lysine; (S)-2,3,4,5-Tetrahydropyridine-2-carboxylate; Carnitine; Glutarate; Glutaryl-CoA; D-Lysine; Crotonoyl-CoA; L-2-Aminoadipate; 5-Aminopentanamide; (R)-2-Hydroxyglutarate; (3S)-3,6-Diaminohexanoate; (S)-3-Hydroxybutanoyl-CoA; 4-Trimethylammoniobutanal; 4-Trimethylammoniobutanoate; (3S,5S)-3,5-Diaminohexanoate; Procollagen 5-hydroxy-L-lysine; (3S)-3-Hydroxy-N6,N6,N6-trimethyl-L-lysine; Cadaverine; Protein lysine; N6-Acetyl-L-lysine; 5-Acetamidopentanoate; (S)-2-Hydroxyglutarate; 6-Amino-2-oxohexanoate; 5-Oxopentanoate; 5-Phosphooxy-L-lysine; (S)-5-Amino-3-oxohexanoic acid; N6,N6,N6-Trimethyl-L-lysine; D-Lysopine; L-2-Aminoadipate 6-semialdehyde; Delta1-Piperideine-2-carboxylate; 5-(D-Galactosyloxy)-L-lysine-procollagen; (2R,5S)-2,5-Diaminohexanoate; L-3-Aminobutyryl-CoA; Protein N6-methyl-L-lysine; Protein N6,N6-dimethyl-L-lysine; Protein N6,N6,N6-trimethyl-L-lysine; 6-Acetamido-2-oxohexanoate; 2-Amino-5-oxohexanoate; [Dihydrolipoyllysine-residue succinyltransferase] S-glutaryldihydrolipoyllysine; 5-Aminopentanal; Enzyme N6-(lipoyl)lysine; Enzyme N6-(dihydrolipoyl)lysine; L-Hydroxylysine; 4-Carboxy-1-hydroxybutyryl-ThPP

Related pathways
* Citrate cycle (TCA cycle); Lysine biosynthesis; Biotin metabolism
